demethylmenaquinol-9 biosynthesis

Organism: Bifidobacterium breve 689b
Source: Bifidobacterium_breve_689b_PGDB PathoLogic 1.0 (computationally predicted pathway/genome database)

Steps:
1. all-trans-nonaprenyl diphosphate + 1,4-dihydroxy-2-naphthoate + H+ => demethylmenaquinol-9 + diphosphate + CO2 (EC 2.5.1.74; RXN-9204)
   enzyme: 1,4-dihydroxy-2-naphthoate octaprenyltransferase, encoded by menA (KFKCNJGC_01632)

Genes (1): menA

Identifier: PWY-5851
Synonyms: demethylmenaquinone-9 biosynthesis
Pathway class: Demethylmenaquinol Biosynthesis
Evidence: computational
